MapMan bin: Lipid metabolism > sphingolipid biosynthesis > glycosylinositol phosphorylceramide (GIPC) biosynthesis
Species: Schrenkiella parvula
Database: MapMan bin assignment (PLAZA 5.0)
Identifier: 5.4.14
Parent bin: Lipid metabolism > sphingolipid biosynthesis
Child terms with annotated genes: Lipid metabolism > sphingolipid biosynthesis > glycosylinositol phosphorylceramide (GIPC) biosynthesis > inositol phosphorylceramide synthase (IPCS) (3); Lipid metabolism > sphingolipid biosynthesis > glycosylinositol phosphorylceramide (GIPC) biosynthesis > inositol phosphorylceramide glucuronosyltransferase (IPUT1) (2); Lipid metabolism > sphingolipid biosynthesis > glycosylinositol phosphorylceramide (GIPC) biosynthesis > GIPC mannosyltransferase (GMT1) (1); Lipid metabolism > sphingolipid biosynthesis > glycosylinositol phosphorylceramide (GIPC) biosynthesis > GIPC N-acetylglucosamine transferase (GINT1) (1)

Lipid metabolism > sphingolipid biosynthesis > glycosylinositol phosphorylceramide (GIPC) biosynthesis > inositol phosphorylceramide synthase (IPCS) (3):
Sp4g12250, Sp4g20250, Sp5g08370

Lipid metabolism > sphingolipid biosynthesis > glycosylinositol phosphorylceramide (GIPC) biosynthesis > inositol phosphorylceramide glucuronosyltransferase (IPUT1) (2):
- Sp3g03220
- Sp6g25840

Lipid metabolism > sphingolipid biosynthesis > glycosylinositol phosphorylceramide (GIPC) biosynthesis > GIPC mannosyltransferase (GMT1) (1):
Sp5g06650

Lipid metabolism > sphingolipid biosynthesis > glycosylinositol phosphorylceramide (GIPC) biosynthesis > GIPC N-acetylglucosamine transferase (GINT1) (1):
Sp1g23120
